(R)-pantothenate biosynthesis in Corynebacterium phocae

Class: Cofactor biosynthesis. Proteins placed by automatic annotation (unreviewed entries).

Sub-pathway: (R)-pantoate from 3-methyl-2-oxobutanoate
Step 1 of 2: 3-methyl-2-oxobutanoate hydroxymethyltransferase (EC 2.1.2.11). Genes: panB (CPHO_08940, A0A1L7D4R7)
  (6R)-5,10-methylene-5,6,7,8-tetrahydrofolate + 3-methyl-2-oxobutanoate + H2O = 2-dehydropantoate + (6S)-5,6,7,8-tetrahydrofolate [RHEA:11824]

Sub-pathway: (R)-pantothenate from (R)-pantoate and beta-alanine
Step 1 of 1: pantoate--beta-alanine ligase (AMP-forming) (EC 6.3.2.1). Genes: panC (CPHO_08960, A0A1L7D494), CPHO_10680 (A0A1L7D5C7)
  (R)-pantoate + beta-alanine + ATP = (R)-pantothenate + AMP + diphosphate + H(+) [RHEA:10912]
